Organism: Vaccinium macrocarpon
Source: MapMan bin assignment (PLAZA 5.0)

Genes assigned to this bin (1):
- vmacro08973

MapMan bin: Protein biosynthesis > organelle machinery > plastidial ribosome > large ribosomal subunit proteome > component psPSRP5
Identifier: 17.7.2.1.32
Parent bin: Protein biosynthesis > organelle machinery > plastidial ribosome > large ribosomal subunit proteome
